EMBL GEMs Opitutus terrae PB90 1: Energy Metabolism
Organism: Opitutus terrae PB90 1
5 reactions and 10 genes.
The model file names no subsystems; reactions are grouped by the subsystem or pathway that their identifiers have in BiGG, VMH, KEGG or MetaCyc, so a group may be only a fragment of its pathway.

1. Menaquinone cytochrome oxidoreductase (periplasmic) 3 proton translocated / 2e-
   H+ [cytosol] + Menaquinol 8 [cytosol] + 2 Ferricytochrome c [cytosol] -> Menaquinone 8 [cytosol] + 3 H+ [periplasm] + 2 Ferrocytochrome C [cytosol]
   Genes: WP_012375419.1 and WP_012376349.1 and WP_012376350.1

2. Quinon:iron(III) oxidoreductase
   2 Fe3+ [extracellular space] + Ubiquinol [cytosol] -> 2 Fe2+ [extracellular space] + 2 H+ [extracellular space] + Ubiquinone [cytosol]

3. NADH dehydrogenase
   3 H+ [cytosol] + NADH [cytosol] + Ubiquinone [cytosol] -> NAD+ [cytosol] + 2 H+ [extracellular space] + Ubiquinol [cytosol]
   Genes: WP_012373309.1 or WP_012373310.1 or WP_012373572.1 or WP_012373580.1 or WP_012374366.1 or WP_083767850.1

4. Ferredoxin NADH linked hydrogenase
   3 H+ + NADH + Ferredoxin (reduced form 4:2) -> 2 H2 + NAD+ + Ferredoxin (oxidized form 4:2)  (cytosol)
   Genes: WP_012374366.1 and WP_012374368.1 and WP_083767850.1

5. Ferredoxin NADPH linked hydrogenase
   2 H2 + NADP+ + Ferredoxin (oxidized form 4:2) <-> 3 H+ + NADPH + Ferredoxin (reduced form 4:2)  (cytosol)
   Genes: WP_012374366.1 and WP_012374368.1 and WP_083767850.1

Genes: WP_012375419.1, WP_012376349.1, WP_012376350.1, WP_012374366.1, WP_012374368.1, WP_083767850.1, WP_012373309.1, WP_012373310.1, WP_012373572.1, WP_012373580.1